A KEGG organism pathway
Organism: Rahnella aceris Y9602 (Prokaryotes > Bacteria > Enterobacteria > Rahnella)
The steps and any description are KEGG's general ones. This genome's genes are matched to them by orthology.

Reactions:
  Propenoyl-CoA <=> 3-Hydroxypropionyl-CoA. 3-Hydroxypropionyl-CoA <=> Propenoyl-CoA + H2O (R03045, EC 4.2.1.17). Catalysed by 3-hydroxyacyl-CoA dehydrogenase / enoyl-CoA hydratase / 3-hydroxybutyryl-CoA epimerase: Rahaq_1207; 3-hydroxyacyl-CoA dehydrogenase / enoyl-CoA hydratase / 3-hydroxybutyryl-CoA epimerase / enoyl-CoA isomerase: Rahaq_4149.
  2-Methylcitrate => (Z)-But-2-ene-1,2,3-tricarboxylate. 2-Methylcitrate <=> (Z)-But-2-ene-1,2,3-tricarboxylate + H2O (R04424, EC 4.2.1.79). Catalysed by 2-methylcitrate dehydratase: Rahaq_1873.
  (Z)-But-2-ene-1,2,3-tricarboxylate <=> (2S,3R)-3-Hydroxybutane-1,2,3-tricarboxylate. (2S,3R)-3-Hydroxybutane-1,2,3-tricarboxylate <=> (Z)-But-2-ene-1,2,3-tricarboxylate + H2O (R04425, EC 4.2.1.99). Catalysed by aconitate hydratase 2 / 2-methylisocitrate dehydratase: Rahaq_3692; aconitate hydratase A / 2-methylisocitrate dehydratase: Rahaq_2603.
  (2S,3R)-3-Hydroxybutane-1,2,3-tricarboxylate <=> Succinate. (2S,3R)-3-Hydroxybutane-1,2,3-tricarboxylate <=> Pyruvate + Succinate (R00409, EC 4.1.3.30). Catalysed by isocitrate/methylisocitrate lyase: Rahaq_4114.
  Propanoyl-CoA <=> Propionyladenylate. Propionyladenylate + CoA <=> AMP + Propanoyl-CoA (R00926, EC 6.2.1.1). Catalysed by acetyl-CoA synthetase: Rahaq_0385.
  Propionyladenylate <=> Propanoate. ATP + Propanoate <=> Diphosphate + Propionyladenylate (R01354, EC 6.2.1.1). Catalysed by acetyl-CoA synthetase: Rahaq_0385.
  Propanoyl phosphate <=> Propanoyl-CoA. Propanoyl-CoA + Orthophosphate <=> Propanoyl phosphate + CoA (R00921, EC 2.3.1.8). Catalysed by phosphate acetyltransferase: Rahaq_1251.
  2-Oxobutanoate <=> Propanoyl-CoA. 2-Oxobutanoate + CoA <=> Propanoyl-CoA + Formate (R06987, EC 2.3.1.54). Catalysed by formate C-acetyltransferase: Rahaq_1504.
  Enzyme N6-(dihydrolipoyl)lysine => Enzyme N6-(lipoyl)lysine. Enzyme N6-(dihydrolipoyl)lysine + NAD+ <=> Enzyme N6-(lipoyl)lysine + NADH + H+ (R07618, EC 1.8.1.4). Catalysed by dihydrolipoyl dehydrogenase: Rahaq_3703.
  Propanoate <=> Propanoyl phosphate. ATP + Propanoate <=> ADP + Propanoyl phosphate (R01353, EC 2.7.2.1). Catalysed by acetate kinase: Rahaq_1252.
  Propenoyl-CoA => Propanoyl-CoA. Propanoyl-CoA + NADP+ <=> Propenoyl-CoA + NADPH + H+ (R00919, EC 1.3.1.-). Catalysed by acrylyl-CoA reductase (NADPH): Rahaq_1864.
  beta-Alanine <=> 3-Oxopropanoate. beta-Alanine + 2-Oxoglutarate <=> 3-Oxopropanoate + L-Glutamate (R00908, EC 2.6.1.19). Catalysed by 4-aminobutyrate aminotransferase: Rahaq_4736.
  Acetyl-CoA => Malonyl-CoA. ATP + Acetyl-CoA + HCO3- <=> ADP + Orthophosphate + Malonyl-CoA (R00742, EC 6.4.1.2). Catalysed by acetyl-CoA carboxylase, biotin carboxylase subunit: Rahaq_4020; acetyl-CoA carboxylase carboxyl transferase subunit alpha: Rahaq_0879; acetyl-CoA carboxylase carboxyl transferase subunit beta: Rahaq_1230; acetyl-CoA carboxylase biotin carboxyl carrier protein: Rahaq_4019.
  Succinate <=> Succinyl-CoA. ATP + Succinate + CoA <=> ADP + Orthophosphate + Succinyl-CoA (R00405, EC 6.2.1.5). Catalysed by succinyl-CoA synthetase alpha subunit: Rahaq_3146; succinyl-CoA synthetase beta subunit: Rahaq_3147.
  2-Hydroxybutanoic acid <=> 2-Oxobutanoate. 2-Hydroxybutanoic acid + NAD+ <=> 2-Oxobutanoate + NADH + H+ (R01000, EC 1.1.1.27). Catalysed by L-lactate dehydrogenase: Rahaq_3244.
  Glycerone phosphate => Methylglyoxal. Glycerone phosphate <=> Methylglyoxal + Orthophosphate (R01016, EC 4.2.3.3). Catalysed by methylglyoxal synthase: Rahaq_1557.
  Hydroxyacetone => Propane-1,2-diol. Propane-1,2-diol + NAD+ <=> Hydroxyacetone + NADH + H+ (R10717, EC 1.1.1.6). Catalysed by glycerol dehydrogenase: Rahaq_1939.
  (S)-Lactaldehyde <=> Methylglyoxal. (S)-Lactaldehyde + NAD+ <=> Methylglyoxal + NADH + H+ (R10715, EC 1.1.1.6). Catalysed by glycerol dehydrogenase: Rahaq_1939.

This pathway is Propanoate metabolism - Rahnella aceris Y9602.
KEGG pathway rah00640
Class: Metabolism > Carbohydrate metabolism
